Regulon: Thhalv10002609m.g targets
Species: Eutrema salsugineum
Database: PlantRegMap
Method: promoter motif matches that lie in conserved elements or pass the FunTFBS conservation filter

Targets with a functional binding site (FunTFBS) (247):
Thhalv10020471m.g, Thhalv10000059m.g, Thhalv10019131m.g, Thhalv10012795m.g, Thhalv10009888m.g, Thhalv10026193m.g, Thhalv10007360m.g, Thhalv10019680m.g, Thhalv10010782m.g, Thhalv10004950m.g, Thhalv10006482m.g, Thhalv10019812m.g, Thhalv10011398m.g, Thhalv10002595m.g, Thhalv10014941m.g, Thhalv10000843m.g, Thhalv10017871m.g, Thhalv10026538m.g, Thhalv10016601m.g, Thhalv10020850m.g, Thhalv10003298m.g, Thhalv10011778m.g, Thhalv10016094m.g, Thhalv10001087m.g, Thhalv10024385m.g,
Thhalv10027216m.g, Thhalv10016426m.g, Thhalv10028432m.g, Thhalv10006183m.g, Thhalv10024865m.g, Thhalv10025527m.g, Thhalv10010588m.g, Thhalv10019722m.g, Thhalv10019824m.g, Thhalv10008065m.g, Thhalv10015815m.g, Thhalv10008577m.g, Thhalv10008335m.g, Thhalv10010015m.g, Thhalv10004282m.g, Thhalv10001921m.g, Thhalv10022485m.g, Thhalv10007730m.g, Thhalv10001716m.g, Thhalv10004632m.g, Thhalv10028302m.g, Thhalv10015793m.g, Thhalv10013424m.g, Thhalv10003617m.g, Thhalv10017882m.g,
Thhalv10021672m.g, Thhalv10015457m.g, Thhalv10010070m.g, Thhalv10004757m.g, Thhalv10004692m.g, Thhalv10025856m.g, Thhalv10017137m.g, Thhalv10015374m.g, Thhalv10025254m.g, Thhalv10006694m.g, Thhalv10018808m.g, Thhalv10028349m.g, Thhalv10004295m.g, Thhalv10015242m.g, Thhalv10020199m.g, Thhalv10010160m.g, Thhalv10005042m.g, Thhalv10000497m.g, Thhalv10020987m.g, Thhalv10005579m.g, Thhalv10000297m.g, Thhalv10011351m.g, Thhalv10015122m.g, Thhalv10009604m.g, Thhalv10013549m.g,
Thhalv10010000m.g, Thhalv10026923m.g, Thhalv10026289m.g, Thhalv10023588m.g, Thhalv10029130m.g, Thhalv10021980m.g, Thhalv10009967m.g, Thhalv10013967m.g, Thhalv10022703m.g, Thhalv10011937m.g, Thhalv10008404m.g, Thhalv10024997m.g, Thhalv10011446m.g, Thhalv10004427m.g, Thhalv10027041m.g, Thhalv10026959m.g, Thhalv10010334m.g, Thhalv10011068m.g, Thhalv10024819m.g, Thhalv10016003m.g, Thhalv10019097m.g, Thhalv10019487m.g, Thhalv10017009m.g, Thhalv10027622m.g, Thhalv10011495m.g,
Thhalv10025278m.g, Thhalv10015810m.g, Thhalv10002950m.g, Thhalv10021458m.g, Thhalv10003815m.g, Thhalv10025247m.g, Thhalv10020173m.g, Thhalv10019277m.g, Thhalv10024215m.g, Thhalv10011534m.g, Thhalv10004524m.g, Thhalv10012002m.g, Thhalv10002116m.g, Thhalv10009351m.g, Thhalv10004496m.g, Thhalv10004012m.g, Thhalv10016860m.g, Thhalv10021872m.g, Thhalv10025275m.g, Thhalv10022527m.g, Thhalv10009929m.g, Thhalv10015811m.g, Thhalv10010040m.g, Thhalv10016784m.g, Thhalv10007203m.g,
Thhalv10024628m.g, Thhalv10025381m.g, Thhalv10008566m.g, Thhalv10000279m.g, Thhalv10026643m.g, Thhalv10016083m.g, Thhalv10014513m.g, Thhalv10012829m.g, Thhalv10003706m.g, Thhalv10013675m.g, Thhalv10016545m.g, Thhalv10009017m.g, Thhalv10017085m.g, Thhalv10010420m.g, Thhalv10013757m.g, Thhalv10027647m.g, Thhalv10002018m.g, Thhalv10009111m.g, Thhalv10014201m.g, Thhalv10026018m.g, Thhalv10017359m.g, Thhalv10024402m.g, Thhalv10020637m.g, Thhalv10023416m.g, Thhalv10008916m.g,
Thhalv10015774m.g, Thhalv10006144m.g, Thhalv10028992m.g, Thhalv10011681m.g, Thhalv10009918m.g, Thhalv10007105m.g, Thhalv10025289m.g, Thhalv10023448m.g, Thhalv10022203m.g, Thhalv10017475m.g, Thhalv10010315m.g, Thhalv10026637m.g, Thhalv10003570m.g, Thhalv10023063m.g, Thhalv10018029m.g, Thhalv10021329m.g, Thhalv10028458m.g, Thhalv10026416m.g, Thhalv10023099m.g, Thhalv10027580m.g, Thhalv10006873m.g, Thhalv10025623m.g, Thhalv10000836m.g, Thhalv10003664m.g, Thhalv10013989m.g,
Thhalv10004879m.g, Thhalv10026847m.g, Thhalv10011413m.g, Thhalv10023017m.g, Thhalv10029403m.g, Thhalv10003513m.g, Thhalv10027497m.g, Thhalv10005273m.g, Thhalv10017158m.g, Thhalv10014691m.g, Thhalv10017254m.g, Thhalv10015871m.g, Thhalv10025461m.g, Thhalv10000974m.g, Thhalv10029447m.g, Thhalv10020936m.g, Thhalv10024723m.g, Thhalv10007281m.g, Thhalv10016212m.g, Thhalv10004209m.g, Thhalv10001924m.g, Thhalv10017964m.g, Thhalv10013792m.g, Thhalv10008926m.g, Thhalv10003355m.g,
Thhalv10024211m.g, Thhalv10013082m.g, Thhalv10017484m.g, Thhalv10023799m.g, Thhalv10017089m.g, Thhalv10018285m.g, Thhalv10009359m.g, Thhalv10010891m.g, Thhalv10017903m.g, Thhalv10013978m.g, Thhalv10028043m.g, Thhalv10017310m.g, Thhalv10029129m.g, Thhalv10006259m.g, Thhalv10009082m.g, Thhalv10026865m.g, Thhalv10003891m.g, Thhalv10020903m.g, Thhalv10016907m.g, Thhalv10011163m.g, Thhalv10000016m.g, Thhalv10013484m.g, Thhalv10016764m.g, Thhalv10001735m.g, Thhalv10012314m.g,
Thhalv10004644m.g, Thhalv10004233m.g, Thhalv10015731m.g, Thhalv10015336m.g, Thhalv10025119m.g, Thhalv10005582m.g, Thhalv10014848m.g, Thhalv10017843m.g, Thhalv10019695m.g, Thhalv10015015m.g, Thhalv10022294m.g, Thhalv10005821m.g, Thhalv10017119m.g, Thhalv10000774m.g, Thhalv10001804m.g, Thhalv10023709m.g, Thhalv10006759m.g, Thhalv10002311m.g, Thhalv10023938m.g, Thhalv10029499m.g, Thhalv10026683m.g, Thhalv10000973m.g

Targets with a motif in a conserved element (930):
Thhalv10014588m.g, Thhalv10007927m.g, Thhalv10014876m.g, Thhalv10026432m.g, Thhalv10000399m.g, Thhalv10023456m.g, Thhalv10002734m.g, Thhalv10028125m.g, Thhalv10020079m.g, Thhalv10012397m.g, Thhalv10007717m.g, Thhalv10002053m.g, Thhalv10009321m.g, Thhalv10019441m.g, Thhalv10019619m.g, Thhalv10001736m.g, Thhalv10000180m.g, Thhalv10010085m.g, Thhalv10014903m.g, Thhalv10004442m.g, Thhalv10011516m.g, Thhalv10000024m.g, Thhalv10019847m.g, Thhalv10021941m.g, Thhalv10024709m.g,
Thhalv10028368m.g, Thhalv10011678m.g, Thhalv10014022m.g, Thhalv10007712m.g, Thhalv10000158m.g, Thhalv10012678m.g, Thhalv10018566m.g, Thhalv10016051m.g, Thhalv10004991m.g, Thhalv10002675m.g, Thhalv10013133m.g, Thhalv10005220m.g, Thhalv10013654m.g, Thhalv10015079m.g, Thhalv10008484m.g, Thhalv10013783m.g, Thhalv10025481m.g, Thhalv10003412m.g, Thhalv10012210m.g, Thhalv10010606m.g, Thhalv10023478m.g, Thhalv10015934m.g, Thhalv10003892m.g, Thhalv10013088m.g, Thhalv10004509m.g,
Thhalv10028541m.g, Thhalv10022960m.g, Thhalv10021776m.g, Thhalv10025686m.g, Thhalv10011150m.g, Thhalv10021634m.g, Thhalv10010245m.g, Thhalv10006173m.g, Thhalv10007826m.g, Thhalv10003728m.g, Thhalv10020431m.g, Thhalv10007900m.g, Thhalv10000221m.g, Thhalv10009114m.g, Thhalv10022932m.g, Thhalv10011554m.g, Thhalv10007758m.g, Thhalv10015723m.g, Thhalv10023744m.g, Thhalv10005299m.g, Thhalv10018511m.g, Thhalv10025202m.g, Thhalv10019844m.g, Thhalv10009093m.g, Thhalv10009164m.g,
Thhalv10004002m.g, Thhalv10004207m.g, Thhalv10017070m.g, Thhalv10027219m.g, Thhalv10004260m.g, Thhalv10011122m.g, Thhalv10004027m.g, Thhalv10008947m.g, Thhalv10003315m.g, Thhalv10013077m.g, Thhalv10008938m.g, Thhalv10010243m.g, Thhalv10008513m.g, Thhalv10011161m.g, Thhalv10001727m.g, Thhalv10019411m.g, Thhalv10000923m.g, Thhalv10004321m.g, Thhalv10028253m.g, Thhalv10021677m.g, Thhalv10010041m.g, Thhalv10012677m.g, Thhalv10008590m.g, Thhalv10008729m.g, Thhalv10001597m.g,
Thhalv10023485m.g, Thhalv10018251m.g, Thhalv10025825m.g, Thhalv10008259m.g, Thhalv10025292m.g, Thhalv10013312m.g, Thhalv10022596m.g, Thhalv10028208m.g, Thhalv10010716m.g, Thhalv10025783m.g, Thhalv10019262m.g, Thhalv10026630m.g, Thhalv10006119m.g, Thhalv10021412m.g, Thhalv10006792m.g, Thhalv10016049m.g, Thhalv10010784m.g, Thhalv10014195m.g, Thhalv10021108m.g, Thhalv10024900m.g, Thhalv10027899m.g, Thhalv10007346m.g, Thhalv10008133m.g, Thhalv10002554m.g, Thhalv10017264m.g,
Thhalv10016421m.g, Thhalv10010981m.g, Thhalv10013921m.g, Thhalv10029461m.g, Thhalv10017892m.g, Thhalv10020797m.g, Thhalv10020505m.g, Thhalv10012838m.g, Thhalv10011369m.g, Thhalv10024961m.g, Thhalv10020107m.g, Thhalv10015861m.g, Thhalv10016031m.g, Thhalv10006597m.g, Thhalv10016641m.g, Thhalv10011347m.g, Thhalv10025694m.g, Thhalv10008754m.g, Thhalv10011294m.g, Thhalv10027657m.g, Thhalv10016099m.g, Thhalv10013334m.g, Thhalv10026647m.g, Thhalv10026132m.g, Thhalv10004507m.g,
Thhalv10003819m.g, Thhalv10008478m.g, Thhalv10017710m.g, Thhalv10019806m.g, Thhalv10020405m.g, Thhalv10017624m.g, Thhalv10003595m.g, Thhalv10028084m.g, Thhalv10008074m.g, Thhalv10025032m.g, Thhalv10009042m.g, Thhalv10009435m.g, Thhalv10013124m.g, Thhalv10009387m.g, Thhalv10024148m.g, Thhalv10022333m.g, Thhalv10025624m.g, Thhalv10022193m.g, Thhalv10001438m.g, Thhalv10001247m.g, Thhalv10010065m.g, Thhalv10013720m.g, Thhalv10013530m.g, Thhalv10018561m.g, Thhalv10027270m.g,
Thhalv10021702m.g, Thhalv10024300m.g, Thhalv10009133m.g, Thhalv10010540m.g, Thhalv10009812m.g, Thhalv10021751m.g, Thhalv10005715m.g, Thhalv10014998m.g, Thhalv10013751m.g, Thhalv10022392m.g, Thhalv10009408m.g, Thhalv10002526m.g, Thhalv10028386m.g, Thhalv10017822m.g, Thhalv10012117m.g, Thhalv10021709m.g, Thhalv10004791m.g, Thhalv10012864m.g, Thhalv10026581m.g, Thhalv10018443m.g, Thhalv10015909m.g, Thhalv10027617m.g, Thhalv10021380m.g, Thhalv10006775m.g, Thhalv10009499m.g,
Thhalv10026331m.g, Thhalv10016307m.g, Thhalv10012982m.g, Thhalv10018005m.g, Thhalv10027118m.g, Thhalv10022278m.g, Thhalv10024993m.g, Thhalv10020039m.g, Thhalv10010909m.g, Thhalv10022236m.g, Thhalv10014223m.g, Thhalv10017925m.g, Thhalv10029095m.g, Thhalv10013729m.g, Thhalv10025914m.g, Thhalv10022658m.g, Thhalv10009027m.g, Thhalv10016407m.g, Thhalv10010732m.g, Thhalv10020825m.g, Thhalv10029172m.g, Thhalv10020503m.g, Thhalv10001488m.g, Thhalv10017191m.g, Thhalv10007602m.g,
Thhalv10003981m.g, Thhalv10027024m.g, Thhalv10014494m.g, Thhalv10023841m.g, Thhalv10029241m.g, Thhalv10004614m.g, Thhalv10025371m.g, Thhalv10004359m.g, Thhalv10024488m.g, Thhalv10012317m.g, Thhalv10013106m.g, Thhalv10004793m.g, Thhalv10013565m.g, Thhalv10003219m.g, Thhalv10002944m.g, Thhalv10024616m.g, Thhalv10011512m.g, Thhalv10025930m.g, Thhalv10008571m.g, Thhalv10005797m.g, Thhalv10007183m.g, Thhalv10009956m.g, Thhalv10014856m.g, Thhalv10000445m.g, Thhalv10028830m.g,
Thhalv10021604m.g, Thhalv10018393m.g, Thhalv10005653m.g, Thhalv10011061m.g, Thhalv10010448m.g, Thhalv10000391m.g, Thhalv10025823m.g, Thhalv10004865m.g, Thhalv10024425m.g, Thhalv10014808m.g, Thhalv10022536m.g, Thhalv10020907m.g, Thhalv10012647m.g, Thhalv10028522m.g, Thhalv10013285m.g, Thhalv10011335m.g, Thhalv10013075m.g, Thhalv10004631m.g, Thhalv10000634m.g, Thhalv10014912m.g, Thhalv10025111m.g, Thhalv10013049m.g, Thhalv10016514m.g, Thhalv10002069m.g, Thhalv10019853m.g,
Thhalv10026234m.g, Thhalv10007576m.g, Thhalv10016015m.g, Thhalv10003543m.g, Thhalv10013027m.g, Thhalv10022319m.g, Thhalv10010899m.g, Thhalv10004626m.g, Thhalv10020220m.g, Thhalv10015733m.g, Thhalv10014626m.g, Thhalv10004905m.g, Thhalv10003627m.g, Thhalv10015661m.g, Thhalv10020621m.g, Thhalv10010115m.g, Thhalv10028571m.g, Thhalv10000501m.g, Thhalv10028641m.g, Thhalv10015314m.g, Thhalv10020020m.g, Thhalv10019862m.g, Thhalv10007611m.g, Thhalv10013708m.g, Thhalv10004846m.g,
Thhalv10024196m.g, Thhalv10008687m.g, Thhalv10024740m.g, Thhalv10009240m.g, Thhalv10026008m.g, Thhalv10027502m.g, Thhalv10027814m.g, Thhalv10027699m.g, Thhalv10021943m.g, Thhalv10001585m.g, Thhalv10015291m.g, Thhalv10008679m.g, Thhalv10008668m.g, Thhalv10021010m.g, Thhalv10021696m.g, Thhalv10008444m.g, Thhalv10008690m.g, Thhalv10017957m.g, Thhalv10016494m.g, Thhalv10015583m.g, Thhalv10009965m.g, Thhalv10006956m.g, Thhalv10021439m.g, Thhalv10015067m.g, Thhalv10026583m.g,
Thhalv10007764m.g, Thhalv10022776m.g, Thhalv10007329m.g, Thhalv10021215m.g, Thhalv10024831m.g, Thhalv10008050m.g, Thhalv10024580m.g, Thhalv10009909m.g, Thhalv10025407m.g, Thhalv10020155m.g, Thhalv10002520m.g, Thhalv10016246m.g, Thhalv10012201m.g, Thhalv10007637m.g, Thhalv10022226m.g, Thhalv10013214m.g, Thhalv10021543m.g, Thhalv10004144m.g, Thhalv10009004m.g, Thhalv10023376m.g, Thhalv10026573m.g, Thhalv10012452m.g, Thhalv10026242m.g, Thhalv10020569m.g, Thhalv10008846m.g,
Thhalv10016181m.g, Thhalv10016592m.g, Thhalv10017726m.g, Thhalv10002411m.g, Thhalv10020836m.g, Thhalv10029231m.g, Thhalv10028293m.g, Thhalv10005191m.g, Thhalv10008071m.g, Thhalv10016268m.g, Thhalv10008194m.g, Thhalv10026034m.g, Thhalv10011571m.g, Thhalv10011357m.g, Thhalv10016427m.g, Thhalv10027773m.g, Thhalv10019066m.g, Thhalv10007557m.g, Thhalv10017686m.g, Thhalv10011551m.g, Thhalv10025797m.g, Thhalv10025112m.g, Thhalv10007714m.g, Thhalv10005356m.g, Thhalv10015023m.g,
Thhalv10024708m.g, Thhalv10025178m.g, Thhalv10002757m.g, Thhalv10008491m.g, Thhalv10001185m.g, Thhalv10024477m.g, Thhalv10016724m.g, Thhalv10006987m.g, Thhalv10005369m.g, Thhalv10001525m.g, Thhalv10020514m.g, Thhalv10004956m.g, Thhalv10013638m.g, Thhalv10013477m.g, Thhalv10004265m.g, Thhalv10013198m.g, Thhalv10004752m.g, Thhalv10004137m.g, Thhalv10027496m.g, Thhalv10000733m.g, Thhalv10006958m.g, Thhalv10021393m.g, Thhalv10021481m.g, Thhalv10018193m.g, Thhalv10006431m.g,
Thhalv10016129m.g, Thhalv10007073m.g, Thhalv10010237m.g, Thhalv10004767m.g, Thhalv10021482m.g, Thhalv10018483m.g, Thhalv10026741m.g, Thhalv10024609m.g, Thhalv10016876m.g, Thhalv10014371m.g, Thhalv10014517m.g, Thhalv10014126m.g, Thhalv10024371m.g, Thhalv10023098m.g, Thhalv10019214m.g, Thhalv10018004m.g, Thhalv10020241m.g, Thhalv10006291m.g, Thhalv10016859m.g, Thhalv10002774m.g, Thhalv10014193m.g, Thhalv10021563m.g, Thhalv10011655m.g, Thhalv10006258m.g, Thhalv10003967m.g,
Thhalv10011247m.g, Thhalv10019220m.g, Thhalv10002631m.g, Thhalv10024768m.g, Thhalv10001987m.g, Thhalv10019887m.g, Thhalv10020468m.g, Thhalv10022368m.g, Thhalv10009395m.g, Thhalv10011918m.g, Thhalv10026651m.g, Thhalv10024389m.g, Thhalv10012741m.g, Thhalv10007206m.g, Thhalv10021897m.g, Thhalv10017527m.g, Thhalv10022749m.g, Thhalv10025917m.g, Thhalv10000278m.g, Thhalv10025477m.g, Thhalv10014337m.g, Thhalv10022092m.g, Thhalv10012777m.g, Thhalv10024554m.g, Thhalv10028937m.g,
Thhalv10023141m.g, Thhalv10012987m.g, Thhalv10021676m.g, Thhalv10014394m.g, Thhalv10012603m.g, Thhalv10023648m.g, Thhalv10005256m.g, Thhalv10029017m.g, Thhalv10002792m.g, Thhalv10026968m.g, Thhalv10023940m.g, Thhalv10010952m.g, Thhalv10013522m.g, Thhalv10004993m.g, Thhalv10018133m.g, Thhalv10029025m.g, Thhalv10012578m.g, Thhalv10026787m.g, Thhalv10027247m.g, Thhalv10010931m.g, Thhalv10003430m.g, Thhalv10003988m.g, Thhalv10021515m.g, Thhalv10019915m.g, Thhalv10017123m.g,
Thhalv10028294m.g, Thhalv10027648m.g, Thhalv10009862m.g, Thhalv10020685m.g, Thhalv10006858m.g, Thhalv10019681m.g, Thhalv10017498m.g, Thhalv10011419m.g, Thhalv10010256m.g, Thhalv10025875m.g, Thhalv10024377m.g, Thhalv10024204m.g, Thhalv10017331m.g, Thhalv10015338m.g, Thhalv10009682m.g, Thhalv10019904m.g, Thhalv10020164m.g, Thhalv10001016m.g, Thhalv10000285m.g, Thhalv10021455m.g, Thhalv10022040m.g, Thhalv10018964m.g, Thhalv10017474m.g, Thhalv10025549m.g, Thhalv10020789m.g,
Thhalv10012661m.g, Thhalv10025046m.g, Thhalv10019051m.g, Thhalv10004418m.g, Thhalv10025652m.g, Thhalv10000568m.g, Thhalv10014152m.g, Thhalv10004489m.g, Thhalv10017988m.g, Thhalv10020287m.g, Thhalv10020161m.g, Thhalv10002626m.g, Thhalv10005610m.g, Thhalv10019197m.g, Thhalv10021789m.g, Thhalv10016054m.g, Thhalv10014956m.g, Thhalv10005340m.g, Thhalv10021602m.g, Thhalv10012411m.g, Thhalv10025436m.g, Thhalv10016337m.g, Thhalv10013861m.g, Thhalv10022557m.g, Thhalv10017014m.g,
Thhalv10023612m.g, Thhalv10026144m.g, Thhalv10000408m.g, Thhalv10002514m.g, Thhalv10023423m.g, Thhalv10011299m.g, Thhalv10013571m.g, Thhalv10024444m.g, Thhalv10024509m.g, Thhalv10015952m.g, Thhalv10018189m.g, Thhalv10018869m.g, Thhalv10026595m.g, Thhalv10000267m.g, Thhalv10003808m.g, Thhalv10019200m.g, Thhalv10015040m.g, Thhalv10026945m.g, Thhalv10018360m.g, Thhalv10027162m.g, Thhalv10012625m.g, Thhalv10005005m.g, Thhalv10005769m.g, Thhalv10026606m.g, Thhalv10001494m.g,
Thhalv10018330m.g, Thhalv10015434m.g, Thhalv10029022m.g, Thhalv10014525m.g, Thhalv10015330m.g, Thhalv10024741m.g, Thhalv10018790m.g, Thhalv10017237m.g, Thhalv10002543m.g, Thhalv10014285m.g, Thhalv10005757m.g, Thhalv10026809m.g, Thhalv10000873m.g, Thhalv10008894m.g, Thhalv10019788m.g, Thhalv10024949m.g, Thhalv10001288m.g, Thhalv10023397m.g, Thhalv10014483m.g, Thhalv10017015m.g, Thhalv10018895m.g, Thhalv10014229m.g, Thhalv10024581m.g, Thhalv10020338m.g, Thhalv10019817m.g,
Thhalv10012984m.g, Thhalv10022159m.g, Thhalv10028856m.g, Thhalv10011547m.g, Thhalv10024275m.g, Thhalv10026342m.g, Thhalv10009186m.g, Thhalv10001634m.g, Thhalv10028589m.g, Thhalv10006579m.g, Thhalv10000739m.g, Thhalv10010328m.g, Thhalv10003212m.g, Thhalv10014060m.g, Thhalv10001491m.g, Thhalv10026185m.g, Thhalv10021243m.g, Thhalv10015677m.g, Thhalv10028034m.g, Thhalv10011054m.g, Thhalv10006757m.g, Thhalv10018754m.g, Thhalv10016863m.g, Thhalv10014706m.g, Thhalv10021312m.g,
Thhalv10021318m.g, Thhalv10017628m.g, Thhalv10015155m.g, Thhalv10005800m.g, Thhalv10008683m.g, Thhalv10009586m.g, Thhalv10013981m.g, Thhalv10001038m.g, Thhalv10013789m.g, Thhalv10020261m.g, Thhalv10021734m.g, Thhalv10023930m.g, Thhalv10008171m.g, Thhalv10013464m.g, Thhalv10012528m.g, Thhalv10001175m.g, Thhalv10008190m.g, Thhalv10003396m.g, Thhalv10013747m.g, Thhalv10018163m.g, Thhalv10000462m.g, Thhalv10017729m.g, Thhalv10025319m.g, Thhalv10005065m.g, Thhalv10011415m.g,
Thhalv10003793m.g, Thhalv10028465m.g, Thhalv10013741m.g, Thhalv10008308m.g, Thhalv10000626m.g, Thhalv10005482m.g, Thhalv10011026m.g, Thhalv10017135m.g, Thhalv10004211m.g, Thhalv10005993m.g, Thhalv10008942m.g, Thhalv10010874m.g, Thhalv10028952m.g, Thhalv10002636m.g, Thhalv10005790m.g, Thhalv10013266m.g, Thhalv10027467m.g, Thhalv10011865m.g, Thhalv10005955m.g, Thhalv10012711m.g, Thhalv10023843m.g, Thhalv10005395m.g, Thhalv10005989m.g, Thhalv10008472m.g, Thhalv10012446m.g,
Thhalv10014142m.g, Thhalv10007232m.g, Thhalv10014150m.g, Thhalv10012173m.g, Thhalv10026170m.g, Thhalv10027309m.g, Thhalv10018573m.g, Thhalv10023520m.g, Thhalv10018762m.g, Thhalv10009439m.g, Thhalv10000943m.g, Thhalv10013725m.g, Thhalv10016610m.g, Thhalv10014619m.g, Thhalv10027503m.g, Thhalv10019527m.g, Thhalv10003647m.g, Thhalv10024286m.g, Thhalv10006059m.g, Thhalv10007389m.g, Thhalv10013434m.g, Thhalv10009626m.g, Thhalv10006677m.g, Thhalv10018994m.g, Thhalv10005107m.g,
Thhalv10013419m.g, Thhalv10014671m.g, Thhalv10005165m.g, Thhalv10009964m.g, Thhalv10006426m.g, Thhalv10016722m.g, Thhalv10012953m.g, Thhalv10025537m.g, Thhalv10020103m.g, Thhalv10025525m.g, Thhalv10014029m.g, Thhalv10012841m.g, Thhalv10017824m.g, Thhalv10013415m.g, Thhalv10009084m.g, Thhalv10027764m.g, Thhalv10027539m.g, Thhalv10005239m.g, Thhalv10025276m.g, Thhalv10005742m.g, Thhalv10024395m.g, Thhalv10020928m.g, Thhalv10020551m.g, Thhalv10004020m.g, Thhalv10013743m.g,
Thhalv10021197m.g, Thhalv10016190m.g, Thhalv10020422m.g, Thhalv10017243m.g, Thhalv10018278m.g, Thhalv10012033m.g, Thhalv10003285m.g, Thhalv10014137m.g, Thhalv10009789m.g, Thhalv10025985m.g, Thhalv10020372m.g, Thhalv10015395m.g, Thhalv10024805m.g, Thhalv10000819m.g, Thhalv10002374m.g, Thhalv10027004m.g, Thhalv10023633m.g, Thhalv10021919m.g, Thhalv10006114m.g, Thhalv10004575m.g, Thhalv10012765m.g, Thhalv10024227m.g, Thhalv10015560m.g, Thhalv10004988m.g, Thhalv10001783m.g,
Thhalv10001493m.g, Thhalv10007414m.g, Thhalv10023777m.g, Thhalv10016271m.g, Thhalv10021359m.g, Thhalv10006627m.g, Thhalv10005072m.g, Thhalv10024004m.g, Thhalv10005956m.g, Thhalv10001528m.g, Thhalv10028905m.g, Thhalv10009532m.g, Thhalv10019906m.g, Thhalv10000249m.g, Thhalv10015976m.g, Thhalv10019704m.g, Thhalv10006440m.g, Thhalv10021505m.g, Thhalv10009584m.g, Thhalv10009542m.g, Thhalv10019265m.g, Thhalv10015836m.g, Thhalv10021814m.g, Thhalv10022647m.g, Thhalv10004927m.g,
Thhalv10019340m.g, Thhalv10000654m.g, Thhalv10005448m.g, Thhalv10000627m.g, Thhalv10019863m.g, Thhalv10023660m.g, Thhalv10021186m.g, Thhalv10020636m.g, Thhalv10025981m.g, Thhalv10007802m.g, Thhalv10001443m.g, Thhalv10021546m.g, Thhalv10001731m.g, Thhalv10015666m.g, Thhalv10016632m.g, Thhalv10014745m.g, Thhalv10027262m.g, Thhalv10001659m.g, Thhalv10022277m.g, Thhalv10020029m.g, Thhalv10001415m.g, Thhalv10020591m.g, Thhalv10020556m.g, Thhalv10014534m.g, Thhalv10006826m.g,
Thhalv10027593m.g, Thhalv10007994m.g, Thhalv10010907m.g, Thhalv10005830m.g, Thhalv10004637m.g, Thhalv10018344m.g, Thhalv10021795m.g, Thhalv10010478m.g, Thhalv10024835m.g, Thhalv10006045m.g, Thhalv10012692m.g, Thhalv10012546m.g, Thhalv10029315m.g, Thhalv10005261m.g, Thhalv10004053m.g, Thhalv10008541m.g, Thhalv10014015m.g, Thhalv10016855m.g, Thhalv10010374m.g, Thhalv10005259m.g, Thhalv10022572m.g, Thhalv10004765m.g, Thhalv10027454m.g, Thhalv10014005m.g, Thhalv10014640m.g,
Thhalv10024037m.g, Thhalv10013095m.g, Thhalv10029281m.g, Thhalv10029033m.g, Thhalv10013894m.g, Thhalv10023739m.g, Thhalv10007707m.g, Thhalv10011023m.g, Thhalv10009090m.g, Thhalv10023406m.g, Thhalv10024542m.g, Thhalv10006642m.g, Thhalv10016654m.g, Thhalv10023128m.g, Thhalv10028843m.g, Thhalv10010433m.g, Thhalv10026821m.g, Thhalv10013639m.g, Thhalv10021428m.g, Thhalv10003965m.g, Thhalv10020182m.g, Thhalv10012786m.g, Thhalv10007733m.g, Thhalv10019343m.g, Thhalv10000374m.g,
Thhalv10018241m.g, Thhalv10002904m.g, Thhalv10006937m.g, Thhalv10016633m.g, Thhalv10024270m.g, Thhalv10016073m.g, Thhalv10028744m.g, Thhalv10013668m.g, Thhalv10010408m.g, Thhalv10006361m.g, Thhalv10000800m.g, Thhalv10006150m.g, Thhalv10028566m.g, Thhalv10003879m.g, Thhalv10020828m.g, Thhalv10005192m.g, Thhalv10024449m.g, Thhalv10003765m.g, Thhalv10002573m.g, Thhalv10013953m.g, Thhalv10015106m.g, Thhalv10019423m.g, Thhalv10004582m.g, Thhalv10014668m.g, Thhalv10000852m.g,
Thhalv10025186m.g, Thhalv10022329m.g, Thhalv10002661m.g, Thhalv10026727m.g, Thhalv10011071m.g, Thhalv10013122m.g, Thhalv10011370m.g, Thhalv10021362m.g, Thhalv10020073m.g, Thhalv10004444m.g, Thhalv10002583m.g, Thhalv10006445m.g, Thhalv10005184m.g, Thhalv10015538m.g, Thhalv10002618m.g, Thhalv10015380m.g, Thhalv10017305m.g, Thhalv10012010m.g, Thhalv10017502m.g, Thhalv10008610m.g, Thhalv10011891m.g, Thhalv10022049m.g, Thhalv10023091m.g, Thhalv10000375m.g, Thhalv10017182m.g,
Thhalv10016112m.g, Thhalv10015313m.g, Thhalv10016387m.g, Thhalv10025541m.g, Thhalv10004022m.g, Thhalv10025548m.g, Thhalv10007278m.g, Thhalv10006226m.g, Thhalv10009773m.g, Thhalv10002477m.g, Thhalv10020702m.g, Thhalv10011372m.g, Thhalv10025330m.g, Thhalv10004612m.g, Thhalv10023405m.g, Thhalv10021920m.g, Thhalv10026337m.g, Thhalv10020117m.g, Thhalv10013160m.g, Thhalv10021608m.g, Thhalv10022662m.g, Thhalv10016206m.g, Thhalv10013155m.g, Thhalv10027072m.g, Thhalv10002599m.g,
Thhalv10025662m.g, Thhalv10011171m.g, Thhalv10013887m.g, Thhalv10013006m.g, Thhalv10009466m.g, Thhalv10001791m.g, Thhalv10023899m.g, Thhalv10006035m.g, Thhalv10008159m.g, Thhalv10026039m.g, Thhalv10002229m.g, Thhalv10022555m.g, Thhalv10013617m.g, Thhalv10005309m.g, Thhalv10009034m.g, Thhalv10025907m.g, Thhalv10016836m.g, Thhalv10016348m.g, Thhalv10017574m.g, Thhalv10025433m.g, Thhalv10020467m.g, Thhalv10006711m.g, Thhalv10006276m.g, Thhalv10019869m.g, Thhalv10000663m.g,
Thhalv10008642m.g, Thhalv10025204m.g, Thhalv10005090m.g, Thhalv10026108m.g, Thhalv10000300m.g
